# Mismatch repair - Polynucleobacter antarcticus
KEGG pathway pani03430
Organism: Polynucleobacter antarcticus (Prokaryotes > Bacteria > Betaproteobacteria > Polynucleobacter)
Genes are placed on KEGG's reference pathway by orthology. The organism may not use every step.
Only part of this genome's gene assignments is listed here.
Class: Genetic Information Processing > Replication and repair

DNA mismatch repair (MMR) is a highly conserved biological pathway that plays a key role in maintaining genomic stability. MMR corrects DNA mismatches generated during DNA replication, thereby preventing mutations from becoming permanent in dividing cells. MMR also suppresses homologous recombination and was recently shown to play a role in DNA damage signaling. Defects in MMR are associated with genome-wide instability, predisposition to certain types of cancer including HNPCC, resistance to certain chemotherapeutic agents, and abnormalities in meiosis and sterility in mammalian systems. The Escherichia coli MMR pathway has been extensively studied and is well characterized. In E. coli, the mismatch-activated MutS-MutL-ATP complex licenses MutH to incise the nearest unmethylated GATC sequence. UvrD and an exonuclease generate a gap. This gap is filled by pol III and DNA ligase. The GATC sites are then methylated by Dam. Several human MMR proteins have been identified based on their homology to E. coli MMR proteins. These include human homologs of MutS and MutL. Although E. coli MutS and MutL proteins are homodimers, human MutS and MutL homologs are heterodimers. The role of hemimethylated dGATC sites as a signal for strand discrimination is not conserved from E. coli to human. Human MMR is presumed to be nick-directed in vivo, and is thought to discriminate daughter and template strands using a strand-specific nick.

## Genes
  ligA (DCO16_07575): DNA ligase (NAD+) [K01972; EC 6.5.1.2]
  DCO16_08960: ethanolamine utilization protein [K02342; EC 2.7.7.7]
  dnaX (DCO16_06855): DNA polymerase III subunit gamma/tau [K02343; EC 2.7.7.7]
  xseA (DCO16_01405): exodeoxyribonuclease VII large subunit [K03601; EC 3.1.11.6]
  xseB (DCO16_09285): exodeoxyribonuclease VII small subunit [K03602; EC 3.1.11.6]
  recJ (DCO16_07725): single-stranded-DNA-specific exonuclease [K07462; EC 3.1.-.-]
